A KEGG organism pathway
Organism: Kluyvera cryocrescens (Prokaryotes > Bacteria > Enterobacteria > Kluyvera)
Projected from a reference pathway through KEGG orthologs, so not all of it need apply to this organism.

## Reactions
- L-Methionine => S-Adenosyl-L-methionine. Orthophosphate + Diphosphate + S-Adenosyl-L-methionine <=> ATP + L-Methionine + H2O (R00177, EC 2.5.1.6). Catalysed by S-adenosylmethionine synthetase: metK (RIN60_03800).
- cis-beta-D-Glucosyl-2-hydroxycinnamate => cis-2-Hydroxycinnamate. cis-beta-D-Glucosyl-2-hydroxycinnamate + H2O <=> cis-2-Hydroxycinnamate + D-Glucose (R04998, EC 3.2.1.21). Catalysed by beta-glucosidase: bglX (RIN60_07855), RIN60_12945.
- 3-Dehydroshikimate => 3,5-Dehydroshikimate. 3-Dehydroshikimate + NADP+ <=> 3,5-Dehydroshikimate + NADPH + H+ (R12885, EC 1.1.1.25). Catalysed by shikimate dehydrogenase: aroE (RIN60_02270), RIN60_21250.

Name of this pathway: Biosynthesis of various plant secondary metabolites - Kluyvera cryocrescens
KEGG pathway kcy00999
Class: Metabolism > Biosynthesis of other secondary metabolites
